Clusters of the STRING functional association network
Organism: Cynara cardunculus var. scolymus
Each line gives the genes, then the name.

Ccrd_007776, Ccrd_004708, Ccrd_003870, Ccrd_021974, Ccrd_020020, Ccrd_018532, Ccrd_018531, Ccrd_016372, Ccrd_014288, Ccrd_013685, Ccrd_004057, Ccrd_011367, Ccrd_019213 -> Mixed, incl. Alginate lyase, and Peroxiredoxin-like 2A/B/C
Ccrd_004708, Ccrd_003870, Ccrd_021974, Ccrd_018531, Ccrd_016372, Ccrd_013685, Ccrd_019213 -> Mixed, incl. Alginate lyase, and Peroxiredoxin-like 2A/B/C
Ccrd_026542, Ccrd_026065, Ccrd_025671, Ccrd_007538, Ccrd_002126, Ccrd_001904, Ccrd_001563, Ccrd_001022, Ccrd_018582, Ccrd_017380, Ccrd_011781, Ccrd_009549, Ccrd_024448, Ccrd_006267, Ccrd_021810, Ccrd_013671, Ccrd_025593, Ccrd_004985, Ccrd_000069, Ccrd_011683 -> Mostly uncharacterized, incl. Glycosyltransferase 2-like, and Carbohydrate binding domain CBM49
Ccrd_026542, Ccrd_007538, Ccrd_002126, Ccrd_001563, Ccrd_018582, Ccrd_011781, Ccrd_006267, Ccrd_025593, Ccrd_000069, Ccrd_011683 -> Mixed, incl. Carbohydrate binding domain CBM49, and Domain of unknown function DUF547
Ccrd_026542, Ccrd_007538, Ccrd_002126, Ccrd_025593, Ccrd_011683 -> Mixed, incl. Carbohydrate binding domain CBM49, and Root hair elongation
Ccrd_001904, Ccrd_017380, Ccrd_024448, Ccrd_021810, Ccrd_004985 -> Fasciclin-like arabinogalactan protein, group A, and Water channel activity
Ccrd_023958, Ccrd_008868, Ccrd_005587, Ccrd_001435, Ccrd_023298, Ccrd_021946, Ccrd_018979, Ccrd_018845, Ccrd_011065, Ccrd_026845, Ccrd_002298, Ccrd_021172, Ccrd_011067, Ccrd_007197, Ccrd_006611, Ccrd_001360, Ccrd_001363 -> Mostly uncharacterized, incl. Malectin domain, and E3 ubiquitin-protein ligase SINA-like, plant
Ccrd_023958, Ccrd_001435, Ccrd_023298, Ccrd_026845, Ccrd_002298, Ccrd_011067, Ccrd_007197, Ccrd_006611, Ccrd_001360, Ccrd_001363 -> Mixed, incl. COBRA, plant, and BZR family
Ccrd_023958, Ccrd_001435, Ccrd_026845, Ccrd_002298, Ccrd_006611 -> Mixed, incl. E3 ubiquitin-protein ligase MBR1/2-like, and Bet v I type allergen
Ccrd_023298, Ccrd_011067, Ccrd_007197, Ccrd_001360, Ccrd_001363 -> Mixed, incl. COBRA, plant, and BZR family
Ccrd_008868, Ccrd_005587, Ccrd_018979, Ccrd_018845, Ccrd_021172 -> Mixed, incl. E3 ubiquitin-protein ligase SINA-like, plant, and VIT family
Ccrd_024685, Ccrd_006061, Ccrd_002458, Ccrd_019293, Ccrd_015363, Ccrd_014201, Ccrd_012414, Ccrd_009984, Ccrd_016588, Ccrd_011984 -> A20-like zinc finger, and Glycosyltransferase family 92
Ccrd_024685, Ccrd_015363, Ccrd_012414, Ccrd_009984, Ccrd_011984 -> Mixed, incl. Glycosyltransferase family 92, and A20-like zinc finger
Ccrd_025933, Ccrd_025264, Ccrd_024793, Ccrd_024562, Ccrd_024556, Ccrd_026833, Ccrd_007897, Ccrd_006962, Ccrd_005049, Ccrd_004834, Ccrd_003991, Ccrd_003013, Ccrd_001961, Ccrd_000759, Ccrd_023586, Ccrd_023528, Ccrd_023404, Ccrd_023301, Ccrd_022721, Ccrd_020497, Ccrd_019399, Ccrd_019061, Ccrd_019062, Ccrd_019068, Ccrd_018565, Ccrd_017755, Ccrd_017383, Ccrd_016992, Ccrd_016930, Ccrd_016139, Ccrd_015583, Ccrd_014295, Ccrd_014381, Ccrd_012946, Ccrd_011835, Ccrd_011344, Ccrd_009965, Ccrd_008424, Ccrd_005534, Ccrd_004183, Ccrd_003515, Ccrd_022754, Ccrd_022079, Ccrd_022021, Ccrd_022126, Ccrd_021283, Ccrd_019151, Ccrd_019215, Ccrd_018020, Ccrd_015744, Ccrd_015091, Ccrd_014706, Ccrd_010216, Ccrd_026061, Ccrd_025234, Ccrd_008419, Ccrd_004896, Ccrd_022971, Ccrd_016712 -> Mostly uncharacterized, incl. Dirigent protein, and Casparian strip membrane protein/CASP-like protein
Ccrd_025933, Ccrd_025264, Ccrd_024793, Ccrd_024562, Ccrd_024556, Ccrd_026833, Ccrd_007897, Ccrd_006962, Ccrd_004834, Ccrd_003991, Ccrd_003013, Ccrd_001961, Ccrd_000759, Ccrd_023586, Ccrd_023528, Ccrd_023301, Ccrd_022721, Ccrd_020497, Ccrd_019399, Ccrd_019061, Ccrd_019062, Ccrd_019068, Ccrd_018565, Ccrd_017755, Ccrd_017383, Ccrd_016992, Ccrd_016930, Ccrd_016139, Ccrd_015583, Ccrd_014295, Ccrd_014381, Ccrd_011835, Ccrd_011344, Ccrd_009965, Ccrd_008424, Ccrd_005534, Ccrd_004183, Ccrd_003515, Ccrd_022754, Ccrd_022021, Ccrd_021283, Ccrd_019151, Ccrd_019215, Ccrd_018020, Ccrd_015744, Ccrd_015091, Ccrd_010216, Ccrd_026061, Ccrd_025234, Ccrd_008419, Ccrd_004896, Ccrd_022971, Ccrd_016712 -> Mostly uncharacterized, incl. Casparian strip membrane protein/CASP-like protein, and Photosystem I assembly
Ccrd_025933, Ccrd_025264, Ccrd_024793, Ccrd_024562, Ccrd_024556, Ccrd_026833, Ccrd_007897, Ccrd_006962, Ccrd_003991, Ccrd_003013, Ccrd_023586, Ccrd_023528, Ccrd_023301, Ccrd_022721, Ccrd_020497, Ccrd_019061, Ccrd_019062, Ccrd_019068, Ccrd_018565, Ccrd_017755, Ccrd_017383, Ccrd_016992, Ccrd_016930, Ccrd_016139, Ccrd_015583, Ccrd_014295, Ccrd_014381, Ccrd_011835, Ccrd_011344, Ccrd_009965, Ccrd_008424, Ccrd_005534, Ccrd_004183, Ccrd_022754, Ccrd_022021, Ccrd_021283, Ccrd_019215, Ccrd_018020, Ccrd_015091, Ccrd_010216, Ccrd_026061, Ccrd_025234, Ccrd_008419, Ccrd_004896, Ccrd_022971, Ccrd_016712 -> Mostly uncharacterized, incl. Photosystem I assembly, and Dirigent protein
Ccrd_025933, Ccrd_025264, Ccrd_024793, Ccrd_024562, Ccrd_026833, Ccrd_007897, Ccrd_006962, Ccrd_003991, Ccrd_003013, Ccrd_023586, Ccrd_023528, Ccrd_023301, Ccrd_022721, Ccrd_020497, Ccrd_019061, Ccrd_019062, Ccrd_018565, Ccrd_017755, Ccrd_017383, Ccrd_016992, Ccrd_016930, Ccrd_016139, Ccrd_015583, Ccrd_014381, Ccrd_011835, Ccrd_011344, Ccrd_009965, Ccrd_004183, Ccrd_022754, Ccrd_022021, Ccrd_021283, Ccrd_018020, Ccrd_010216, Ccrd_026061, Ccrd_025234, Ccrd_008419, Ccrd_004896, Ccrd_016712 -> Mostly uncharacterized, incl. Dirigent protein, and B3 DNA binding domain
Ccrd_025264, Ccrd_024793, Ccrd_024562, Ccrd_026833, Ccrd_007897, Ccrd_006962, Ccrd_003991, Ccrd_003013, Ccrd_023586, Ccrd_023528, Ccrd_023301, Ccrd_022721, Ccrd_020497, Ccrd_019061, Ccrd_019062, Ccrd_018565, Ccrd_017755, Ccrd_017383, Ccrd_016930, Ccrd_016139, Ccrd_015583, Ccrd_011835, Ccrd_011344, Ccrd_009965, Ccrd_004183, Ccrd_022754, Ccrd_022021, Ccrd_018020, Ccrd_010216, Ccrd_026061, Ccrd_025234, Ccrd_016712 -> Mostly uncharacterized, incl. Dirigent protein, and 6-phosphofructo-2-kinase
Ccrd_024793, Ccrd_024562, Ccrd_026833, Ccrd_003991, Ccrd_003013, Ccrd_023586, Ccrd_023528, Ccrd_023301, Ccrd_022721, Ccrd_020497, Ccrd_019061, Ccrd_019062, Ccrd_017383, Ccrd_016930, Ccrd_016139, Ccrd_011835, Ccrd_011344, Ccrd_009965, Ccrd_022754, Ccrd_022021, Ccrd_018020, Ccrd_010216, Ccrd_026061, Ccrd_025234, Ccrd_016712 -> Mostly uncharacterized, incl. Dirigent protein, and 6-phosphofructo-2-kinase
Ccrd_026833, Ccrd_003991, Ccrd_003013, Ccrd_023586, Ccrd_023528, Ccrd_023301, Ccrd_022721, Ccrd_020497, Ccrd_017383, Ccrd_016930, Ccrd_011344, Ccrd_009965, Ccrd_022021, Ccrd_018020, Ccrd_010216, Ccrd_025234 -> Mostly uncharacterized, incl. 6-phosphofructo-2-kinase, and Nucleoporin protein Ndc1-Nup
Ccrd_026833, Ccrd_003991, Ccrd_023586, Ccrd_020497, Ccrd_009965, Ccrd_018020 -> Mixed, incl. 6-phosphofructo-2-kinase, and Protein of unknown function DUF936, plant
Ccrd_003013, Ccrd_022721, Ccrd_017383, Ccrd_016930, Ccrd_011344, Ccrd_010216 -> Mixed, incl. Nucleoporin protein Ndc1-Nup, and Ovate protein family, C-terminal
Ccrd_024793, Ccrd_019061, Ccrd_016139, Ccrd_011835, Ccrd_022754, Ccrd_016712 -> Mixed, incl. Cell junction assembly, and Galactosylgalactosylxylosylprotein 3-beta-glucuronosyltransferase activity
Ccrd_007897, Ccrd_006962, Ccrd_018565, Ccrd_017755, Ccrd_004183 -> Mixed, incl. Sugar transmembrane transporter activity
Ccrd_005049, Ccrd_023404, Ccrd_012946, Ccrd_022079, Ccrd_022126, Ccrd_014706 -> Mixed, incl. Cytokinetic process, and Neurobeachin, alpha-solenoid region
Ccrd_007060, Ccrd_004118, Ccrd_000694, Ccrd_009475, Ccrd_020888 -> Mixed, incl. SMN complex, and Establishment of cell polarity
Ccrd_022378, Ccrd_010979, Ccrd_022579, Ccrd_015206, Ccrd_010110 -> Mixed, incl. 3-5 DNA helicase activity, and Transferase family
Ccrd_025227, Ccrd_005287, Ccrd_005212, Ccrd_004624, Ccrd_002967, Ccrd_002759, Ccrd_002137, Ccrd_023538, Ccrd_021367, Ccrd_019190, Ccrd_016230, Ccrd_014963, Ccrd_013916, Ccrd_014530, Ccrd_019005 -> Protein of unknown function DUF760, and Uncharacterized ACR, COG1678
Ccrd_005287, Ccrd_005212, Ccrd_002967, Ccrd_002759, Ccrd_002137, Ccrd_023538, Ccrd_016230, Ccrd_014963, Ccrd_013916, Ccrd_014530 -> Protein of unknown function DUF760, and Uncharacterized ACR, COG1678
Ccrd_005287, Ccrd_002759, Ccrd_016230, Ccrd_013916, Ccrd_014530 -> Protein of unknown function DUF760, and Uncharacterized ACR, COG1678
Ccrd_002761, Ccrd_000862, Ccrd_000078, Ccrd_020426, Ccrd_020101, Ccrd_016018, Ccrd_009910, Ccrd_009418, Ccrd_015736, Ccrd_015737 -> Mixed, incl. Peptidase C15, pyroglutamyl peptidase I, and Vegetative storage protein/acid phosphatase
Ccrd_000862, Ccrd_000078, Ccrd_020101, Ccrd_015736, Ccrd_015737 -> Peptidase C15, pyroglutamyl peptidase I, and Vegetative storage protein/acid phosphatase
Ccrd_026096, Ccrd_025358, Ccrd_024394, Ccrd_026294, Ccrd_008730, Ccrd_008506, Ccrd_007799, Ccrd_007705, Ccrd_007397, Ccrd_007356, Ccrd_006282, Ccrd_005767, Ccrd_004987, Ccrd_003399, Ccrd_001163, Ccrd_001097, Ccrd_001026, Ccrd_023823, Ccrd_023580, Ccrd_023464, Ccrd_023310, Ccrd_022734, Ccrd_022746, Ccrd_022148, Ccrd_021501, Ccrd_020720, Ccrd_019307, Ccrd_018751, Ccrd_018583, Ccrd_018454, Ccrd_017458, Ccrd_017404, Ccrd_017175, Ccrd_015755, Ccrd_015533, Ccrd_014422, Ccrd_012960, Ccrd_012036, Ccrd_011197, Ccrd_011091, Ccrd_009190, Ccrd_024811, Ccrd_024728, Ccrd_026753, Ccrd_000724, Ccrd_019663, Ccrd_018322, Ccrd_012175, Ccrd_008248, Ccrd_006285, Ccrd_006281, Ccrd_005000, Ccrd_015200, Ccrd_011808, Ccrd_011554 -> Mixed, incl. Ethylene-responsive transcription factor, and Zinc finger, Dof-type
Ccrd_026096, Ccrd_025358, Ccrd_024394, Ccrd_008506, Ccrd_007799, Ccrd_007356, Ccrd_005767, Ccrd_004987, Ccrd_003399, Ccrd_001163, Ccrd_001097, Ccrd_001026, Ccrd_023823, Ccrd_023580, Ccrd_023464, Ccrd_023310, Ccrd_022734, Ccrd_022746, Ccrd_022148, Ccrd_021501, Ccrd_020720, Ccrd_019307, Ccrd_018751, Ccrd_018583, Ccrd_018454, Ccrd_017458, Ccrd_017404, Ccrd_017175, Ccrd_015755, Ccrd_015533, Ccrd_014422, Ccrd_012960, Ccrd_011091, Ccrd_009190, Ccrd_024811, Ccrd_026753, Ccrd_000724, Ccrd_019663, Ccrd_018322, Ccrd_012175, Ccrd_005000, Ccrd_015200, Ccrd_011808, Ccrd_011554 -> Mixed, incl. Zinc finger, Dof-type, and Ethylene-responsive transcription factor
Ccrd_007799, Ccrd_007356, Ccrd_005767, Ccrd_004987, Ccrd_003399, Ccrd_001026, Ccrd_023823, Ccrd_023580, Ccrd_023464, Ccrd_023310, Ccrd_022734, Ccrd_022746, Ccrd_022148, Ccrd_021501, Ccrd_020720, Ccrd_019307, Ccrd_018751, Ccrd_018583, Ccrd_018454, Ccrd_017404, Ccrd_017175, Ccrd_015755, Ccrd_015533, Ccrd_014422, Ccrd_012960, Ccrd_011091, Ccrd_009190, Ccrd_024811, Ccrd_026753, Ccrd_000724, Ccrd_019663, Ccrd_018322, Ccrd_012175, Ccrd_005000, Ccrd_015200, Ccrd_011808, Ccrd_011554 -> Mixed, incl. Zinc finger, Dof-type, and Ethylene-responsive transcription factor
Ccrd_007799, Ccrd_007356, Ccrd_005767, Ccrd_004987, Ccrd_003399, Ccrd_001026, Ccrd_023823, Ccrd_023580, Ccrd_023464, Ccrd_023310, Ccrd_022734, Ccrd_022746, Ccrd_022148, Ccrd_021501, Ccrd_019307, Ccrd_018751, Ccrd_018583, Ccrd_018454, Ccrd_017404, Ccrd_017175, Ccrd_015755, Ccrd_015533, Ccrd_012960, Ccrd_009190, Ccrd_024811, Ccrd_000724, Ccrd_018322, Ccrd_015200, Ccrd_011808, Ccrd_011554 -> Mixed, incl. Ethylene-responsive transcription factor, and Plant specific mitochondrial import receptor subunit TOM20
Ccrd_007799, Ccrd_005767, Ccrd_003399, Ccrd_001026, Ccrd_023580, Ccrd_023464, Ccrd_023310, Ccrd_022734, Ccrd_022148, Ccrd_021501, Ccrd_018751, Ccrd_018583, Ccrd_018454, Ccrd_017175, Ccrd_015755, Ccrd_015533, Ccrd_012960, Ccrd_009190, Ccrd_024811, Ccrd_000724, Ccrd_018322, Ccrd_015200 -> Mixed, incl. Zinc finger, Dof-type, and Ethylene-responsive transcription factor
Ccrd_007799, Ccrd_005767, Ccrd_003399, Ccrd_023580, Ccrd_023464, Ccrd_022734, Ccrd_022148, Ccrd_018751, Ccrd_018583, Ccrd_018454, Ccrd_017175, Ccrd_015755, Ccrd_012960, Ccrd_009190, Ccrd_024811, Ccrd_018322, Ccrd_015200 -> Mostly uncharacterized, incl. Alfin, and Protein SPIRAL1-like
Ccrd_007799, Ccrd_005767, Ccrd_003399, Ccrd_023464, Ccrd_022148, Ccrd_018751, Ccrd_018454, Ccrd_017175, Ccrd_015755, Ccrd_009190, Ccrd_018322 -> Mostly uncharacterized, incl. Coenzyme F420 binding, and Protein of unknown function (DUF1664)
Ccrd_003399, Ccrd_022148, Ccrd_018751, Ccrd_018454, Ccrd_015755, Ccrd_018322 -> Mixed, incl. Protein of unknown function (DUF1664), and Maintenance of dormancy
